# Morphine addiction - Rousettus aegyptiacus (Egyptian rousette)
KEGG pathway ray05032
Organism: Rousettus aegyptiacus (Egyptian rousette) (Eukaryotes > Animals > Mammals > Chiroptera)
Derived from the reference map by orthology, which does not show that the pathway is active here.
Class: Human Diseases > Substance dependence

## Interactions and regulation (reference wiring, genes placed by orthology)
  4-Aminobutanoate activates GABRA2 group (GABRA2, GABRA5, GABRA4, GABRA3, GABRA1, GABRA6, GABRB3, GABRB1, GABRB2, GABRG1, GABRG3, GABRG2, GABRD, GABRE, GABRQ, GABRP, GABRR2, GABRR1, GABRR3) and GABBR1/GABBR2.
  GABBR1/GABBR2 activates GNAI2 group (GNAI2, GNAI3, GNAI1, GNAO1, GNB1, GNB2, GNB3, GNB4, GNB5, GNG2, GNG3, GNG4, GNG5, GNG7, GNG8, GNG10, GNG11, GNG14, GNG12, GNG13, GNGT1, GNGT2).
  GNAI2 group activates KCNJ6.
  Morphine sulfate (USP)/Morphine hydrochloride hydrate (JP19)/Morphine (BAN) activates OPRM1.
  OPRM1 activates GNAI2 group.
  GNAI2 group activates KCNJ3 group (KCNJ3, KCNJ6, KCNJ9, KCNJ5).
  GNAI2 group inhibits ADCY1 group (ADCY1, ADCY2, ADCY3, ADCY4, ADCY5, ADCY6, ADCY7, ADCY8, ADCY9) and CACNA1A/CACNA1B.
  ADCY1 group activates 3',5'-Cyclic AMP.
  3',5'-Cyclic AMP activates PRKACB/PRKACA.
  GRK3 group (GRK3, GRK2, GRK5, GRK6, GRK4) activates OPRM1 by phosphorylation.
  OPRM1 activates GNAS/107500068 [GNAS].
  GNAI2 group activates ADCY1 group.
  PRKACB/PRKACA activates GNAI2 group by phosphorylation.
  GNAS/107500068 [GNAS] activates ADCY1 group.
  Dopamine activates DRD1.
  DRD1 activates GNAS/107500068 [GNAS].
  ARRB2/ARRB1 binds OPRM1.
  PRKCA/PRKCB/PRKCG activates ADCY1 group.
  PRKCA/PRKCB/PRKCG activates GNAI2 group by phosphorylation.
  Adenosine activates ADORA1.

## Genes
  GRK3 (107499745): beta-adrenergic receptor kinase 2 isoform X1 [K00910; EC 2.7.11.15]
  GRK2 (107503771): beta-adrenergic receptor kinase 1 isoform X1 [K00910; EC 2.7.11.15]
  PRKCA (107510307): protein kinase C alpha type isoform X1 [K02677; EC 2.7.11.13]
  DRD1 (107515942): D(1A) dopamine receptor [K04144]
  OPRM1 (107516517): mu-type opioid receptor isoform X1 [K04215]
  ADORA1 (107503000): adenosine receptor A1 [K04265]
  CACNA1A (107519399): voltage-dependent P/Q-type calcium channel subunit alpha-1A isoform X1 [K04344]
  PRKACB (107511590): cAMP-dependent protein kinase catalytic subunit beta isoform X1 [K04345; EC 2.7.11.11]
  PRKACA (107519437): cAMP-dependent protein kinase catalytic subunit alpha [K04345; EC 2.7.11.11]
  GNG14 (107519408): putative guanine nucleotide-binding protein G(I)/G(S)/G(O) subunit gamma-14 [K04347]
  GNG12 (107520565): guanine nucleotide-binding protein G(I)/G(S)/G(O) subunit gamma-12 [K04347]
  ARRB2 (107509496): beta-arrestin-2 isoform X1 [K04439]
  ARRB1 (107519169): beta-arrestin-1 isoform X1 [K04439]
  GNAO1 (107499654): guanine nucleotide-binding protein G(o) subunit alpha isoform X2 [K04534]
  GNB1 (107510694): guanine nucleotide-binding protein G(I)/G(S)/G(T) subunit beta-1 [K04536]
  GNB2 (107500009): guanine nucleotide-binding protein G(I)/G(S)/G(T) subunit beta-2 [K04537]
  GNB4 (107518411): guanine nucleotide-binding protein subunit beta-4 [K04538]
  GNB5 (107519728): guanine nucleotide-binding protein subunit beta-5 isoform X1 [K04539]
  GNG3 (107501581): guanine nucleotide-binding protein G(I)/G(S)/G(O) subunit gamma-3 [K04540]
  GNG4 (107520069): guanine nucleotide-binding protein G(I)/G(S)/G(O) subunit gamma-4 [K04541]
  GNG5 (107511584): guanine nucleotide-binding protein G(I)/G(S)/G(O) subunit gamma-5 [K04542]
  GNG7 (107520101): guanine nucleotide-binding protein G(I)/G(S)/G(O) subunit gamma-7 [K04543]
  GNG8 (107516040): guanine nucleotide-binding protein G(I)/G(S)/G(O) subunit gamma-8 [K04544]
  GNG10 (107502631): guanine nucleotide-binding protein G(I)/G(S)/G(O) subunit gamma-10 [K04545]
  GNG11 (107518824): guanine nucleotide-binding protein G(I)/G(S)/G(O) subunit gamma-11 [K04546]
  GNG13 (107506102): guanine nucleotide-binding protein G(I)/G(S)/G(O) subunit gamma-13 isoform X1 [K04547]
  GNGT1 (107518812): guanine nucleotide-binding protein G(T) subunit gamma-T1 [K04548]
  GNGT2 (107517574): guanine nucleotide-binding protein G(I)/G(S)/G(O) subunit gamma-T2 [K04549]
  GABBR1 (107498080): gamma-aminobutyric acid type B receptor subunit 1 isoform X1 [K04615]
  GABBR2 (107511694): LOW QUALITY PROTEIN: gamma-aminobutyric acid type B receptor subunit 2 [K04615]
  GNAI2 (107513376): guanine nucleotide-binding protein G(i) subunit alpha-2 [K04630]
  GNAI3 (107516134): guanine nucleotide-binding protein G(i) subunit alpha [K04630]
  GNAI1 (107518173): guanine nucleotide-binding protein G(i) subunit alpha-1 [K04630]
  GNAS (107500067): guanine nucleotide-binding protein G(s) subunit alpha isoform X1 [K04632]
  107500068: neuroendocrine secretory protein 55-like [K04632]
  CACNA1B (107505355): voltage-dependent N-type calcium channel subunit alpha-1B isoform X4 [K04849]
  KCNJ3 (107521176): G protein-activated inward rectifier potassium channel 1 isoform X1 [K04997]
  KCNJ5 (107507814): G protein-activated inward rectifier potassium channel 4 isoform X1 [K04999]
  KCNJ6 (107499288): G protein-activated inward rectifier potassium channel 2 isoform X1 [K05000]
  KCNJ9 (107507932): G protein-activated inward rectifier potassium channel 3 [K05002]
  GABRA2 (107511477): gamma-aminobutyric acid receptor subunit alpha-2 isoform X1 [K05175]
  GABRA5 (107515812): gamma-aminobutyric acid receptor subunit alpha-5 [K05175]
  GABRA4 (107519003): gamma-aminobutyric acid receptor subunit alpha-4 isoform X1 [K05175]
  GABRA3 (107520595): gamma-aminobutyric acid receptor subunit alpha-3 [K05175]
  GABRA1 (107521904): gamma-aminobutyric acid receptor subunit alpha-1 [K05175]
  GABRA6 (107521905): gamma-aminobutyric acid receptor subunit alpha-6 [K05175]
  GABRB3 (107515750): gamma-aminobutyric acid receptor subunit beta-3 [K05181]
  GABRB1 (107518995): gamma-aminobutyric acid receptor subunit beta-1 [K05181]
  GABRB2 (107521903): gamma-aminobutyric acid receptor subunit beta-2 isoform X1 [K05181]
  GABRD (107510686): LOW QUALITY PROTEIN: gamma-aminobutyric acid receptor subunit delta [K05184]
  GABRE (107520603): gamma-aminobutyric acid receptor subunit epsilon [K05185]
  GABRG1 (107511463): gamma-aminobutyric acid receptor subunit gamma-1 isoform X1 [K05186]
  GABRG3 (107515749): gamma-aminobutyric acid receptor subunit gamma-3 isoform X1 [K05186]
  GABRG2 (107521929): gamma-aminobutyric acid receptor subunit gamma-2 isoform X1 [K05186]
  GABRP (107518477): gamma-aminobutyric acid receptor subunit pi [K05189]
  GABRR2 (107508662): gamma-aminobutyric acid receptor subunit rho-2 [K05190]
  GABRR1 (107508665): gamma-aminobutyric acid receptor subunit rho-1 [K05190]
  GABRR3 (107516604): gamma-aminobutyric acid receptor subunit rho-3 [K05190]
  GABRQ (107520600): gamma-aminobutyric acid receptor subunit theta [K05192]
  GNB3 (107519797): guanine nucleotide-binding protein G(I)/G(S)/G(T) subunit beta-3 [K07825]
  GNG2 (107498117): guanine nucleotide-binding protein G(I)/G(S)/G(O) subunit gamma-2 [K07826]
  ADCY1 (107512406): adenylate cyclase type 1 isoform X1 [K08041; EC 4.6.1.1]
  ADCY2 (107502700): adenylate cyclase type 2 [K08042; EC 4.6.1.1]
  ADCY3 (107498506): adenylate cyclase type 3 isoform X2 [K08043; EC 4.6.1.1]
  ADCY4 (107498014): adenylate cyclase type 4 isoform X7 [K08044; EC 4.6.1.1]
  ADCY5 (107518038): adenylate cyclase type 5 isoform X1 [K08045; EC 4.6.1.1]
  ADCY6 (107514224): adenylate cyclase type 6 isoform X1 [K08046; EC 4.6.1.1]
  ADCY7 (107512248): adenylate cyclase type 7 isoform X1 [K08047; EC 4.6.1.1]
  ADCY8 (107497689): adenylate cyclase type 8 isoform X1 [K08048; EC 4.6.1.1]
  ADCY9 (107521680): adenylate cyclase type 9 [K08049; EC 4.6.1.1]
  GRK5 (107509758): G protein-coupled receptor kinase 5 isoform X1 [K08291; EC 2.7.11.16]
  GRK6 (107517532): G protein-coupled receptor kinase 6 isoform X1 [K08291; EC 2.7.11.16]
  GRK4 (107517995): G protein-coupled receptor kinase 4 isoform X1 [K08291; EC 2.7.11.16]
  PDE4B (107498150): cAMP-specific 3',5'-cyclic phosphodiesterase 4B isoform X1 [K13293; EC 3.1.4.53]
  PDE4A (107515083): cAMP-specific 3',5'-cyclic phosphodiesterase 4A isoform X1 [K13293; EC 3.1.4.53]
  PDE4D (107515473): cAMP-specific 3',5'-cyclic phosphodiesterase 4D isoform X1 [K13293; EC 3.1.4.53]
  107517944: cAMP-specific 3',5'-cyclic phosphodiesterase 4B-like isoform X1 [K13293; EC 3.1.4.53]
  PDE4C (107521646): LOW QUALITY PROTEIN: cAMP-specific 3',5'-cyclic phosphodiesterase 4C [K13293; EC 3.1.4.53]
  PDE3B (107519402): cGMP-inhibited 3',5'-cyclic phosphodiesterase B isoform X1 [K13296; EC 3.1.4.17]
  PDE11A (107514664): dual 3',5'-cyclic-AMP and -GMP phosphodiesterase 11A isoform X1 [K13298; EC 3.1.4.17, 3.1.4.35]
  PDE1A (107513286): calcium/calmodulin-dependent 3',5'-cyclic nucleotide phosphodiesterase 1A isoform X1 [K13755; EC 3.1.4.17]
  PDE1C (107518500): calcium/calmodulin-dependent 3',5'-cyclic nucleotide phosphodiesterase 1C isoform X2 [K13755; EC 3.1.4.17]
  PDE1B (107521071): calcium/calmodulin-dependent 3',5'-cyclic nucleotide phosphodiesterase 1B isoform X1 [K13755; EC 3.1.4.17]
  SLC32A1 (107512578): vesicular inhibitory amino acid transporter [K15015]
  PDE2A (107517367): cGMP-dependent 3',5'-cyclic phosphodiesterase isoform X1 [K18283; EC 3.1.4.17]
  PDE7A (107514803): high affinity cAMP-specific 3',5'-cyclic phosphodiesterase 7A [K18436; EC 3.1.4.53]
  PDE7B (107521292): cAMP-specific 3',5'-cyclic phosphodiesterase 7B [K18436; EC 3.1.4.53]
  PDE8B (107501522): high affinity cAMP-specific and IBMX-insensitive 3',5'-cyclic phosphodiesterase 8B isoform X1 [K18437; EC 3.1.4.53]
  PDE8A (107505341): high affinity cAMP-specific and IBMX-insensitive 3',5'-cyclic phosphodiesterase 8A isoform X1 [K18437; EC 3.1.4.53]
  PDE10A (107501687): cAMP and cAMP-inhibited cGMP 3',5'-cyclic phosphodiesterase 10A isoform X1 [K18438; EC 3.1.4.17, 3.1.4.35]
  PDE3A (107508565): cGMP-inhibited 3',5'-cyclic phosphodiesterase A isoform X1 [K19021; EC 3.1.4.17]
  PRKCB (107516091): protein kinase C beta type isoform X1 [K19662; EC 2.7.11.13]
  PRKCG (107503061): protein kinase C gamma type isoform X2 [K19663; EC 2.7.11.13]
